Organism: Gillisia mitskevichiae. Proteins placed by automatic annotation (unreviewed entries).

Sub-pathway: N(2)-acetyl-L-ornithine from L-glutamate
Step 2 of 4: acetylglutamate kinase (EC 2.7.2.8). Genes: argB (BC962_2450, A0A495PKH5)
  N-acetyl-L-glutamate + ATP = N-acetyl-L-glutamyl 5-phosphate + ADP [RHEA:14629]
Step 3 of 4: N-acetyl-gamma-glutamyl-phosphate reductase (EC 1.2.1.38). Genes: argC (BC962_2454, A0A495PIW5)
  N-acetyl-L-glutamate 5-semialdehyde + phosphate + NADP(+) = N-acetyl-L-glutamyl 5-phosphate + NADPH + H(+) [RHEA:21588]

Sub-pathway: carbamoyl phosphate from bicarbonate
Step 1 of 1: carbamoyl-phosphate synthase (glutamine-hydrolyzing) (EC 6.3.5.5). Genes: carA (BC962_2656, A0A495P2Y3)
  hydrogencarbonate + L-glutamine + 2 ATP + H2O = carbamoyl phosphate + L-glutamate + 2 ADP + phosphate + 2 H(+) [RHEA:18633]
  L-glutamine + H2O = L-glutamate + NH4(+) [RHEA:15889]

Sub-pathway: L-arginine from L-ornithine and carbamoyl phosphate
Step 3 of 3: argininosuccinate lyase (EC 4.3.2.1). Genes: BC962_2448 (A0A495PLU6)
  2-(N(omega)-L-arginino)succinate = fumarate + L-arginine [RHEA:24020]

Not placed at a step:
Member: N-succinylornithine carbamoyltransferase (EC 2.1.3.11). Genes: argF' (BC962_2451, A0A495PMH6)
  N(2)-succinyl-L-ornithine + carbamoyl phosphate = N(2)-succinyl-L-citrulline + phosphate + H(+) [RHEA:25884]
Other members. Genes: BC962_2455 (A0A495PML9)

Pathway: L-arginine biosynthesis (amino-acid biosynthesis) in Gillisia mitskevichiae.
